Pathway: Aminoacyl-tRNA biosynthesis - Pseudomonas palleroniana
KEGG pathway ppae00970
Organism: Pseudomonas palleroniana (Prokaryotes > Bacteria > other Gammaproteobacteria > Pseudomonas)
The steps and any description are KEGG's general ones. This genome's genes are matched to them by orthology.
Class: Genetic Information Processing > Translation

Reactions
* L-Tyrosine => L-Tyrosyl-tRNA(Tyr). ATP + L-Tyrosine + tRNA(Tyr) <=> AMP + Diphosphate + L-Tyrosyl-tRNA(Tyr) (R02918, EC 6.1.1.1). Catalysed by tyrosyl-tRNA synthetase: tyrS (LDL65_08215).
* L-Alanine => L-Alanyl-tRNA. ATP + L-Alanine + tRNA(Ala) <=> AMP + Diphosphate + L-Alanyl-tRNA (R03038, EC 6.1.1.7). Catalysed by alanyl-tRNA synthetase: alaS (LDL65_04200).
* L-Arginine => L-Arginyl-tRNA(Arg). ATP + L-Arginine + tRNA(Arg) <=> AMP + Diphosphate + L-Arginyl-tRNA(Arg) (R03646, EC 6.1.1.19). Catalysed by arginyl-tRNA synthetase: argS (LDL65_13275).
* L-Asparaginyl-tRNA(Asn) => L-Aspartyl-tRNA(Asn). L-Asparaginyl-tRNA(Asn) + L-Glutamate + Orthophosphate + ADP <=> L-Aspartyl-tRNA(Asn) + L-Glutamine + ATP + H2O (R04212, EC 6.3.5.6). Catalysed by aspartyl-tRNA(Asn)/glutamyl-tRNA(Gln) amidotransferase subunit A: gatA (LDL65_15620), LDL65_16655; aspartyl-tRNA(Asn)/glutamyl-tRNA(Gln) amidotransferase subunit B: gatB (LDL65_15615); aspartyl-tRNA(Asn)/glutamyl-tRNA(Gln) amidotransferase subunit C: gatC (LDL65_15625).
* L-Cysteine => L-Cysteinyl-tRNA(Cys). ATP + L-Cysteine + tRNA(Cys) <=> AMP + Diphosphate + L-Cysteinyl-tRNA(Cys) (R03650, EC 6.1.1.16). Catalysed by cysteinyl-tRNA synthetase: cysS (LDL65_28640).
* L-Glutamine => Glutaminyl-tRNA. ATP + L-Glutamine + tRNA(Gln) <=> AMP + Diphosphate + Glutaminyl-tRNA (R03652, EC 6.1.1.18). Catalysed by glutaminyl-tRNA synthetase: LDL65_28645.
* Glutaminyl-tRNA => L-Glutamyl-tRNA(Gln). Glutaminyl-tRNA + L-Glutamate + Orthophosphate + ADP <=> L-Glutamyl-tRNA(Gln) + L-Glutamine + ATP + H2O (R03905, EC 6.3.5.7). Catalysed by aspartyl-tRNA(Asn)/glutamyl-tRNA(Gln) amidotransferase subunit A: gatA, LDL65_16655; aspartyl-tRNA(Asn)/glutamyl-tRNA(Gln) amidotransferase subunit B: gatB; aspartyl-tRNA(Asn)/glutamyl-tRNA(Gln) amidotransferase subunit C: gatC.
* Glycine => Glycyl-tRNA(Gly). ATP + Glycine + tRNA(Gly) <=> AMP + Diphosphate + Glycyl-tRNA(Gly) (R03654, EC 6.1.1.14). Catalysed by glycyl-tRNA synthetase alpha chain: glyQ (LDL65_11200); glycyl-tRNA synthetase beta chain: glyS (LDL65_11195).
* L-Histidine => L-Histidyl-tRNA(His). ATP + L-Histidine + tRNA(His) <=> AMP + Diphosphate + L-Histidyl-tRNA(His) (R03655, EC 6.1.1.21). Catalysed by histidyl-tRNA synthetase: hisS (LDL65_05840).
* L-Isoleucine => L-Isoleucyl-tRNA(Ile). ATP + L-Isoleucine + tRNA(Ile) <=> AMP + Diphosphate + L-Isoleucyl-tRNA(Ile) (R03656, EC 6.1.1.5). Catalysed by isoleucyl-tRNA synthetase: ileS (LDL65_15150).
* L-Leucine => L-Leucyl-tRNA. ATP + L-Leucine + tRNA(Leu) <=> AMP + Diphosphate + L-Leucyl-tRNA (R03657, EC 6.1.1.4). Catalysed by leucyl-tRNA synthetase: leuS (LDL65_07475).
* L-Lysine => L-Lysyl-tRNA. ATP + L-Lysine + tRNA(Lys) <=> AMP + Diphosphate + L-Lysyl-tRNA (R03658, EC 6.1.1.6). Catalysed by lysyl-tRNA synthetase, class II: lysS (LDL65_17285).
* L-Methionine => L-Methionyl-tRNA. ATP + L-Methionine + tRNA(Met) <=> AMP + Diphosphate + L-Methionyl-tRNA (R03659, EC 6.1.1.10). Catalysed by methionyl-tRNA synthetase: metG (LDL65_17005).
* L-Methionyl-tRNA + 10-Formyltetrahydrofolate <=> Tetrahydrofolate + N-Formylmethionyl-tRNA (R03940, EC 2.1.2.9). Catalysed by methionyl-tRNA formyltransferase: fmt (LDL65_11230).
* L-Phenylalanine => L-Phenylalanyl-tRNA(Phe). ATP + L-Phenylalanine + tRNA(Phe) <=> AMP + Diphosphate + L-Phenylalanyl-tRNA(Phe) (R03660, EC 6.1.1.20). Catalysed by phenylalanyl-tRNA synthetase alpha chain: pheS (LDL65_01055), LDL65_04560; phenylalanyl-tRNA synthetase beta chain: pheT (LDL65_01050).
* L-Proline => L-Prolyl-tRNA(Pro). ATP + L-Proline + tRNA(Pro) <=> AMP + Diphosphate + L-Prolyl-tRNA(Pro) (R03661, EC 6.1.1.15). Catalysed by prolyl-tRNA synthetase: LDL65_05520.
* L-Serine => L-Seryl-tRNA(Ser). ATP + L-Serine + tRNA(Ser) <=> AMP + Diphosphate + L-Seryl-tRNA(Ser) (R03662, EC 6.1.1.11). Catalysed by seryl-tRNA synthetase: serS (LDL65_28210).
* L-Threonine => L-Threonyl-tRNA(Thr). ATP + L-Threonine + tRNA(Thr) <=> AMP + Diphosphate + L-Threonyl-tRNA(Thr) (R03663, EC 6.1.1.3). Catalysed by threonyl-tRNA synthetase: thrS (LDL65_01075).
* L-Tryptophan => L-Tryptophanyl-tRNA(Trp). ATP + L-Tryptophan + tRNA(Trp) <=> AMP + Diphosphate + L-Tryptophanyl-tRNA(Trp) (R03664, EC 6.1.1.2). Catalysed by tryptophanyl-tRNA synthetase: LDL65_15505.
* L-Valine => L-Valyl-tRNA(Val). ATP + L-Valine + tRNA(Val) <=> AMP + Diphosphate + L-Valyl-tRNA(Val) (R03665, EC 6.1.1.9). Catalysed by valyl-tRNA synthetase: LDL65_16555, valS (LDL65_24375).
* L-Aspartate => L-Aspartyl-tRNA(Asp). tRNA(Asp) + L-Aspartate + ATP <=> L-Aspartyl-tRNA(Asp) + Diphosphate + AMP (R05577, EC 6.1.1.12). Catalysed by aspartyl-tRNA synthetase: aspS (LDL65_05155).
* L-Glutamate => L-Glutamyl-tRNA(Glu). tRNA(Glu) + L-Glutamate + ATP <=> L-Glutamyl-tRNA(Glu) + Diphosphate + AMP (R05578, EC 6.1.1.17). Catalysed by glutamyl-tRNA synthetase: gltX (LDL65_01375).
* L-Serine => L-Seryl-tRNA(Sec). ATP + L-Serine + tRNA(Sec) <=> AMP + Diphosphate + L-Seryl-tRNA(Sec) (R08218, EC 6.1.1.11). Catalysed by seryl-tRNA synthetase: serS.

Other genes on the map
* LDL65_01360: tRNA-Ala [K14218]
* LDL65_01370: tRNA-Ala [K14218]
* LDL65_04140: tRNA-Ala [K14218]
* LDL65_06595: tRNA-Ala [K14218]
* LDL65_08200: tRNA-Ala [K14218]
* LDL65_11730: tRNA-Ala [K14218]
* LDL65_14620: tRNA-Ala [K14218]
* LDL65_20730: tRNA-Ala [K14218]
* LDL65_00300: tRNA-Arg [K14219]
* LDL65_04155: tRNA-Arg [K14219]
* LDL65_04175: tRNA-Arg [K14219]
* LDL65_04180: tRNA-Arg [K14219]
* LDL65_12120: tRNA-Arg [K14219]
* LDL65_01710: tRNA-Asn [K14220]
* LDL65_15225: tRNA-Asn [K14220]
* LDL65_01225: tRNA-Asp [K14221]
* LDL65_01230: tRNA-Asp [K14221]
* LDL65_20505: tRNA-Asp [K14221]
* LDL65_20515: tRNA-Asp [K14221]
* LDL65_26255: tRNA-Cys [K14222]
* LDL65_14970: tRNA-Gln [K14223]
* LDL65_01355: tRNA-Glu [K14224]
* LDL65_01365: tRNA-Glu [K14224]
* LDL65_20345: tRNA-Glu [K14224]
* LDL65_20355: tRNA-Glu [K14224]
* LDL65_20365: tRNA-Glu [K14224]
* LDL65_08165: tRNA-Gly [K14225]
* LDL65_18225: tRNA-Gly [K14225]
* LDL65_20350: tRNA-Gly [K14225]
* LDL65_20360: tRNA-Gly [K14225]
* LDL65_20370: tRNA-Gly [K14225]
* LDL65_21310: tRNA-Gly [K14225]
* LDL65_00285: tRNA-His [K14226]
* LDL65_00295: tRNA-His [K14226]
* LDL65_04145: tRNA-Ile [K14227]
* LDL65_06600: tRNA-Ile [K14227]
* LDL65_08205: tRNA-Ile [K14227]
* LDL65_11725: tRNA-Ile [K14227]
* LDL65_14615: tRNA-Ile [K14227]
* LDL65_20725: tRNA-Ile [K14227]
* LDL65_00290: tRNA-Leu [K14228]
* LDL65_05955: tRNA-Leu [K14228]
* LDL65_06815: tRNA-Leu [K14228]
* LDL65_13885: tRNA-Leu [K14228]
* LDL65_13890: tRNA-Leu [K14228]
* LDL65_26120: tRNA-Leu [K14228]
* LDL65_05090: tRNA-Lys [K14229]
* LDL65_15235: tRNA-Lys [K14229]
* LDL65_05535: tRNA-Met [K14230]
* LDL65_05540: tRNA-Met [K14230]
* LDL65_06810: tRNA-Met [K14230]
* LDL65_08470: tRNA-Ile [K14230]
* LDL65_14830: tRNA-Met [K14230]
* LDL65_12840: tRNA-Phe [K14231]
* LDL65_01035: tRNA-Pro [K14232]
* LDL65_15230: tRNA-Pro [K14232]
* LDL65_15240: tRNA-Pro [K14232]
* LDL65_03520: tRNA-Ser [K14233]
* LDL65_04185: tRNA-Ser [K14233]
* LDL65_18400: tRNA-Ser [K14233]
* LDL65_28045: tRNA-Ser [K14233]
* LDL65_08160: tRNA-Thr [K14234]
* LDL65_12770: tRNA-Thr [K14234]
* LDL65_15295: tRNA-Thr [K14234]
* LDL65_08155: tRNA-Trp [K14235]
* LDL65_08170: tRNA-Tyr [K14236]
* LDL65_01215: tRNA-Val [K14237]
* LDL65_01235: tRNA-Val [K14237]
* LDL65_20500: tRNA-Val [K14237]
* LDL65_20510: tRNA-Val [K14237]

Compounds on the reference map, across all species
L-Glutamate; Glycine; L-Alanine; L-Lysine; L-Aspartate; L-Arginine; L-Glutamine; L-Serine; L-Methionine; L-Tryptophan; L-Phenylalanine; L-Tyrosine; L-Cysteine; Tetrahydrofolate; L-Leucine; L-Histidine; L-Proline; L-Asparagine; L-Valine; L-Threonine; 10-Formyltetrahydrofolate; L-Isoleucine; L-Alanyl-tRNA; O-Phospho-L-serine; L-Lysyl-tRNA; L-Leucyl-tRNA; L-Arginyl-tRNA(Arg); Glutaminyl-tRNA; Glycyl-tRNA(Gly); L-Methionyl-tRNA; L-Seryl-tRNA(Ser); L-Valyl-tRNA(Val); L-Prolyl-tRNA(Pro); L-Tyrosyl-tRNA(Tyr); L-Aspartyl-tRNA(Asp); L-Glutamyl-tRNA(Glu); L-Histidyl-tRNA(His); L-Threonyl-tRNA(Thr); L-Cysteinyl-tRNA(Cys); L-Isoleucyl-tRNA(Ile); N-Formylmethionyl-tRNA; L-Asparaginyl-tRNA(Asn); L-Phenylalanyl-tRNA(Phe); L-Tryptophanyl-tRNA(Trp); L-Glutamyl-tRNA(Gln); L-Aspartyl-tRNA(Asn); L-Seryl-tRNA(Sec); L-Selenocysteinyl-tRNA(Sec); L-Pyrrolysine; O-Phosphoseryl-tRNA(Sec); O-Phosphoseryl-tRNA(Cys); L-Pyrrolysyl-tRNA(Pyl)

Related pathways
* Alanine, aspartate and glutamate metabolism; Glycine, serine and threonine metabolism; Cysteine and methionine metabolism; Valine, leucine and isoleucine biosynthesis; Lysine biosynthesis; Arginine and proline metabolism; Histidine metabolism; Tryptophan metabolism; Phenylalanine, tyrosine and tryptophan biosynthesis
